DUMP biosynthesis in Phycicoccus endophyticus

Class: Pyrimidine metabolism. Proteins placed by automatic annotation (unreviewed entries).

Sub-pathway: dUMP from dCTP
Step 1 of 1: dCTP deaminase (dUMP-forming) (EC 3.5.4.30). Genes: dcd (H9L10_14850, A0A7G9R1G6)
  dCTP + 2 H2O = dUMP + NH4(+) + diphosphate [RHEA:19205]
